Cell cycle organisation > DNA replication > initiation > GINS DNA replication fork maintenance complex > component PSF2
Dioscorea dumetorum, MapMan bin assignment (PLAZA 5.0)

Identifier: 13.2.2.5.2
Parent bin: Cell cycle organisation > DNA replication > initiation > GINS DNA replication fork maintenance complex

Genes assigned to this bin (1):
- DDU256G0337
